Organism: Herbiconiux ginsengi. Proteins placed by automatic annotation (unreviewed entries).

Sub-pathway: UDP from UMP (UMPK route)
Step 1 of 1: UMP kinase (EC 2.7.4.22). Genes: pyrH (SAMN05216554_3039, A0A1H3RSF1)
  UMP + ATP = UDP + ADP [RHEA:24400]

Sub-pathway: CTP from UDP
Step 2 of 2: CTP synthase (glutamine hydrolyzing) (EC 6.3.4.2). Genes: pyrG (SAMN05216554_3962, A0A1H3T3D0)
  UTP + L-glutamine + ATP + H2O = CTP + L-glutamate + ADP + phosphate + 2 H(+) [RHEA:26426]
  UTP + NH4(+) + ATP = CTP + ADP + phosphate + 2 H(+) [RHEA:16597]
  L-glutamine + H2O = L-glutamate + NH4(+) [RHEA:15889]

Pathway: CTP biosynthesis via de novo pathway (pyrimidine metabolism) in Herbiconiux ginsengi.
